Protoporphyrin-IX biosynthesis in Corynebacterium aurimucosum ATCC 700975

Class: Porphyrin-containing compound metabolism. Proteins placed by automatic annotation (unreviewed entries).

Sub-pathway: coproporphyrinogen-III from 5-aminolevulinate
Step 1 of 4: porphobilinogen synthase (EC 4.2.1.24). Genes: hemB (cauri_0301, C3PKG4)
  2 5-aminolevulinate = porphobilinogen + 2 H2O + H(+) [RHEA:24064]
Step 4 of 4: uroporphyrinogen decarboxylase (EC 4.1.1.37). Genes: hemE (cauri_0304, C3PKG7)
  uroporphyrinogen III + 4 H(+) = coproporphyrinogen III + 4 CO2 [RHEA:19865]
